MapMan bin: Cell wall organisation > lignin > monolignol biosynthesis > ferulate 5-hydroxylase (F5H)
Species: Arabidopsis thaliana
Database: MapMan bin assignment (MapMan store resource 532)
Identifier: 21.6.1.6
Parent bin: Cell wall organisation > lignin > monolignol biosynthesis

Genes assigned to this bin (2):
- CYP84A4 (Cytochrome P450 superfamily protein)
- FAH1
